Organism: Tripterygium wilfordii
Source: MapMan bin assignment (PLAZA 5.0)

Genes assigned to this bin (2):
- TWI14G0876
- TWI56G0958

MapMan bin: Protein homeostasis > proteolysis > serine-type peptidase activities > chloroplast Clp-type protease complex > non-proteolytic core component ClpR
Identifier: 19.4.2.9.2
Parent bin: Protein homeostasis > proteolysis > serine-type peptidase activities > chloroplast Clp-type protease complex
